Pathway: RNA degradation - Clostridium autoethanogenum
KEGG pathway cah03018
Organism: Clostridium autoethanogenum (Prokaryotes > Bacteria > Clostridia > Clostridium)
Genes are placed on KEGG's reference pathway by orthology. The organism may not use every step.
Class: Genetic Information Processing > Folding, sorting and degradation

[Genes]
- eno (CAETHG_1756): phosphopyruvate hydratase [K01689; EC 4.2.1.11]
- CAETHG_3404: polyribonucleotide nucleotidyltransferase [K00962; EC 2.7.7.8]
- rnr (CAETHG_1754): ribonuclease R [K12573; EC 3.1.13.1]
- CAETHG_1450: DEAD/DEAH box helicase [K05592; EC 5.6.2.7]
- CAETHG_2474: DEAD/DEAH box helicase [K05592; EC 5.6.2.7]
- CAETHG_0361: DEAD/DEAH box helicase [K05592; EC 5.6.2.7]
- CAETHG_3006: DEAD/DEAH box helicase [K05592; EC 5.6.2.7]
- rho (CAETHG_2327): transcription termination factor Rho [K03628]
- rny (CAETHG_3412): ribonuclease Y [K18682; EC 3.1.-.-]
- CAETHG_3302: ribonuclease J [K12574; EC 3.1.-.-]
- pfkA (CAETHG_0648): 6-phosphofructokinase [K00850; EC 2.7.1.11]
- pfkA (CAETHG_2439): 6-phosphofructokinase [K00850; EC 2.7.1.11]
- dnaK (CAETHG_2891): molecular chaperone DnaK [K04043]
- groL (CAETHG_1572): chaperonin GroEL [K04077; EC 5.6.1.7]
- hfq (CAETHG_0207): RNA chaperone Hfq [K03666]
- CAETHG_2258: HDIG domain-containing protein [K00970; EC 2.7.7.19]
